Riboflavin metabolism - Nodularia sphaerocarpa
KEGG pathway nsph00740
Organism: Nodularia sphaerocarpa (Prokaryotes > Bacteria > Cyanobacteriota > Nodularia)
Derived from the reference map by orthology, which does not show that the pathway is active here.
Class: Metabolism > Metabolism of cofactors and vitamins

[Riboflavin biosynthesis, plants and bacteria, GTP => riboflavin/FMN/FAD (module M00125, partly present)]
1) GTP => 2,5-Diamino-6-(5-phospho-D-ribosylamino)pyrimidin-4(3H)-one. GTP + 4 H2O <=> Formate + 2,5-Diamino-6-(5-phospho-D-ribosylamino)pyrimidin-4(3H)-one + 2 Orthophosphate (R00425, EC 3.5.4.25). Catalysed by 3,4-dihydroxy 2-butanone 4-phosphate synthase / GTP cyclohydrolase II: ribBA (BDGGKGIB_03284).
2) 2,5-Diamino-6-(5-phospho-D-ribosylamino)pyrimidin-4(3H)-one => 5-Amino-6-(5'-phosphoribosylamino)uracil. 2,5-Diamino-6-(5-phospho-D-ribosylamino)pyrimidin-4(3H)-one + H2O <=> 5-Amino-6-(5'-phosphoribosylamino)uracil + Ammonia (R03459, EC 3.5.4.26). Catalysed by diaminohydroxyphosphoribosylaminopyrimidine deaminase / 5-amino-6-(5-phosphoribosylamino)uracil reductase: ribD_1 (BDGGKGIB_00336).
3) 5-Amino-6-(5'-phosphoribosylamino)uracil => 5-Amino-6-(5'-phospho-D-ribitylamino)uracil. 5-Amino-6-(5'-phospho-D-ribitylamino)uracil + NADP+ <=> 5-Amino-6-(5'-phosphoribosylamino)uracil + NADPH + H+ (R03458, EC 1.1.1.193). Catalysed by diaminohydroxyphosphoribosylaminopyrimidine deaminase / 5-amino-6-(5-phosphoribosylamino)uracil reductase: ribD_1.
4) 5-Amino-6-(5'-phospho-D-ribitylamino)uracil => 5-Amino-6-(1-D-ribitylamino)uracil. Reaction R07280. No gene is listed for this step.
5) New starting compound: D-Ribulose 5-phosphate => L-3,4-Dihydroxybutan-2-one 4-phosphate. D-Ribulose 5-phosphate <=> L-3,4-Dihydroxybutan-2-one 4-phosphate + Formate (R07281, EC 4.1.99.12). Catalysed by 3,4-dihydroxy 2-butanone 4-phosphate synthase / GTP cyclohydrolase II: ribBA.
6) 5-Amino-6-(1-D-ribitylamino)uracil + L-3,4-Dihydroxybutan-2-one 4-phosphate => 6,7-Dimethyl-8-(D-ribityl)lumazine. 5-Amino-6-(1-D-ribitylamino)uracil + L-3,4-Dihydroxybutan-2-one 4-phosphate <=> 6,7-Dimethyl-8-(D-ribityl)lumazine + 2 H2O + Orthophosphate (R04457, EC 2.5.1.78). Catalysed by 6,7-dimethyl-8-ribityllumazine synthase: ribH (BDGGKGIB_02534).
7) 6,7-Dimethyl-8-(D-ribityl)lumazine => Riboflavin. 2 6,7-Dimethyl-8-(D-ribityl)lumazine <=> Riboflavin + 5-Amino-6-(1-D-ribitylamino)uracil (R00066, EC 2.5.1.9). Catalysed by riboflavin synthase: ribE (BDGGKGIB_01880).
8) Riboflavin => FMN. ATP + Riboflavin <=> ADP + FMN (R00549, EC 2.7.1.26). Catalysed by riboflavin kinase / FMN adenylyltransferase: ribF (BDGGKGIB_03975).
9) FMN => FAD. ATP + FMN <=> Diphosphate + FAD (R00161, EC 2.7.7.2). Catalysed by riboflavin kinase / FMN adenylyltransferase: ribF.

[Further reactions]
Dimethylallyl phosphate + Reduced FMN => Prenylated FMNH2. Dimethylallyl phosphate + Reduced FMN <=> Prenylated FMNH2 + Orthophosphate (R11225, EC 2.5.1.129). Catalysed by flavin prenyltransferase: ubiX (BDGGKGIB_00588).
Dimethylallyl diphosphate => Dimethylallyl phosphate. Dimethylallyl diphosphate + H2O <=> Dimethylallyl phosphate + Orthophosphate (R12896, EC 3.6.1.-). Catalysed by ADP-ribose diphosphatase: nudF_2 (BDGGKGIB_01465).
